nitrate reduction I (denitrification)

Organism: Escherichia coli Nissle 1917
Source: ECOL316435-WGSCyc 22.0 (computationally predicted pathway/genome database)

Reactions in order:
1. an electron-transfer quinol + nitrate [in] => an electron-transfer quinone + nitrite [in] + H2O [in] (EC 1.7.5.1; RXN-11236)
   no enzyme is linked to this step in the database
2. nitrite + a reduced cytochrome c551 + 2 H+ => nitric oxide + H2O + an oxidized cytochrome c551 (EC 1.7.2.1; RXN-15838)
   no enzyme is linked to this step in the database
3. 2 nitric oxide + 2 reduced c-type cytochrome + 2 H+ => nitrous oxide + 2 oxidized c-type cytochrome + H2O (EC 1.7.2.5; NITRIC-OXIDE-REDUCTASE-RXN)
   enzyme: Nitric oxide reductase FlRd-NAD(+) reductase, encoded by GNBM-3994
   enzyme: Anaerobic nitric oxide reductase flavorubredoxin, encoded by GNBM-3993
4. nitrous oxide + 2 reduced c-type cytochrome + 2 H+ => N2 + H2O + 2 oxidized c-type cytochrome (EC 1.7.2.4; RXN-12130)
   no enzyme is linked to this step in the database

Genes (2): GNBM-3994, GNBM-3993

Identifier: DENITRIFICATION-PWY
Synonyms: denitrification; nitrate respiration
Pathway class: Anaerobic Respiration; Denitrification; Nitrate Reduction
Evidence: computational
